1,4-dihydroxy-2-naphthoate biosynthesis in Psychrobacillus soli

Class: Quinol/quinone metabolism. Proteins placed by automatic annotation (unreviewed entries).

Sub-pathway: 1,4-dihydroxy-2-naphthoate from chorismate
Step 2 of 7: 2-succinyl-5-enolpyruvyl-6-hydroxy-3-cyclohexene-1-carboxylic-acid synthase (EC 2.2.1.9). Genes: menD (FG383_10915, A0A544TB52)
  isochorismate + 2-oxoglutarate + H(+) = 5-enolpyruvoyl-6-hydroxy-2-succinyl-cyclohex-3-ene-1-carboxylate + CO2 [RHEA:25593]
Step 3 of 7: 2-succinyl-6-hydroxy-2,4-cyclohexadiene-1-carboxylate synthase (EC 4.2.99.20). Genes: menH (FG383_10910, A0A544TB48)
  5-enolpyruvoyl-6-hydroxy-2-succinyl-cyclohex-3-ene-1-carboxylate = (1R,6R)-6-hydroxy-2-succinyl-cyclohexa-2,4-diene-1-carboxylate + pyruvate [RHEA:25597]
Step 4 of 7: o-succinylbenzoate synthase (EC 4.2.1.113). Genes: menC (FG383_02380, A0A544TLG5)
  (1R,6R)-6-hydroxy-2-succinyl-cyclohexa-2,4-diene-1-carboxylate = 2-succinylbenzoate + H2O [RHEA:10196]
Step 5 of 7: o-succinylbenzoate--CoA ligase (EC 6.2.1.26). Genes: menE (FG383_10900, A0A544TB91)
  2-succinylbenzoate + ATP + CoA = 2-succinylbenzoyl-CoA + AMP + diphosphate [RHEA:17009]
Step 6 of 7: 1,4-dihydroxy-2-naphthoyl-CoA synthase (EC 4.1.3.36). Genes: menB (FG383_10905, A0A544TB39), menB (FG383_02680, A0A544TL65)
  2-succinylbenzoyl-CoA + H(+) = 1,4-dihydroxy-2-naphthoyl-CoA + H2O [RHEA:26562]
